Xylose utilization in Chlamydomonas reinhardtii

Organism: Chlamydomonas reinhardtii. PlantSEED functional roles with their genes and reactions; genes were assigned by protein similarity to curated Arabidopsis enzymes.

Xylulose kinase (EC 2.7.1.17)
  genes: Cre07.g321100.t1.2, Cre02.g098150.t1.2
  ATP + D-Lyxulose <=> ADP + H+ + D-Xylulose5-phosphate

Class: Carbohydrates

MetaCyc pathways covered: D-xylose degradation I